A KEGG organism pathway
Organism: Bordetella bronchiseptica S798 (Prokaryotes > Bacteria > Betaproteobacteria > Bordetella)
Genes are placed on KEGG's reference pathway by orthology. The organism may not use every step.

## Interactions and regulation (reference wiring, genes placed by orthology)
* Orthophosphate is linked to phoR (relation type not given).
* phoR activates phoB by phosphorylation.
* Potassium cation is linked to risS/BBS798_3803 [envZ] (relation type not given).
* risS/BBS798_3803 [envZ] activates ompR by phosphorylation.
* Copper is linked to BBS798_4249 [cusS]/BBS798_4320 [cusS] (relation type not given).
* BBS798_4249 [cusS]/BBS798_4320 [cusS] activates BBS798_4319 [cusR]/BBS798_4248 [cusR] by phosphorylation.
* bvgS activates bvgA by phosphorylation.
* Potassium cation activates kdpD.
* kdpD activates kdpE by phosphorylation.
* kdpE induces expression of kdpA, kdpB and kdpC.
* BBS798_4787 [tctE]/BBS798_4007 [tctE] activates BBS798_4786 [tctD]/BBS798_4008 [tctD] by phosphorylation.
* BBS798_4786 [tctD]/BBS798_4008 [tctD] induces expression of BBS798_4790 [tctA] group (BBS798_4790 [tctA], BBS798_4000 [tctA], BBS798_2305 [tctA], BBS798_0372 [tctA]), BBS798_4789 [tctB]/BBS798_3999 [tctB]/BBS798_0371 [tctB] and BBS798_4788 [tctC] group (BBS798_4788 [tctC], BBS798_3869 [tctC], BBS798_2192 [tctC], BBS798_0353 [tctC], BBS798_4465 [tctC], BBS798_1493 [tctC], BBS798_3770 [tctC]).
* glnD activates glnB.
* glnB activates glnL.
* glnL activates glnG by phosphorylation.
* Nitrogen is linked to glnL and BBS798_0259 [ntrY] (relation type not given).
* BBS798_0259 [ntrY] activates BBS798_0260 [ntrX] by phosphorylation.
* rpoN induces expression of BBS798_3025 [pilA].
* The complex of cheA + tsr group (tsr, tar, cheM, BBS798_2946 [aer], BBS798_2405 [aer], BBS798_2787 [mcp], BBS798_1169 [mcp]) + cheW activates cheY and cheB by phosphorylation.
* cheB inhibits tsr group by demethylation.
* cheR activates tsr group by methylation.
* BBS798_1243 [regB] activates BBS798_1244 [regA] by phosphorylation.
* BBS798_1244 [regA] induces expression of cyt/BBS798_1740 [CYC], petA, petB, petC, BBS798_3161 [ccoN], BBS798_3160 [ccoO], BBS798_3159 [ccoQ], BBS798_3158 [ccoP], cioA/cydA/BBS798_3805 [cydA], cioB/cydB/BBS798_3804 [cydB] and BBS798_4273 [cydX].
* flgM inhibits fliA.

## Genes
* phoR (BBS798_4247): phosphate regulon sensor protein [K07636; EC 2.7.13.3]
* phoB (BBS798_4246): phosphate regulon transcriptional regulatory protein [K07657]
* pstS (BBS798_1427): phosphate ABC transporter substrate-binding portein [K02040]
* risS (BBS798_3591): sensor kinase [K07638; EC 2.7.13.3]
* BBS798_3803: two-component sensor [K07638; EC 2.7.13.3]
* ompR (BBS798_3590): osmolarity response regulator [K07659]
* ompR (BBS798_3802): transcriptional regulatory protein OmpR [K07659]
* mucD (BBS798_3529): serine protease [K04771; EC 3.4.21.107]
* BBS798_4209: hemolysin D [K07799]
* BBS798_4208: AcrB/AcrD/AcrF family protein [K07788]
* BBS798_4207: AcrB/AcrD/AcrF family protein [K07789]
* BBS798_4249: two-component sensor kinase [K07644; EC 2.7.13.3]
* BBS798_4320: sensor kinase [K07644; EC 2.7.13.3]
* BBS798_4319: response regulatory protein [K07665]
* BBS798_4248: two-component response regulator [K07665]
* flhD (BBS798_2372): transcriptional activator FlhD [K02403]
* flhC (BBS798_2373): transcriptional activator FlhC [K02402]
* flaA (BBS798_2370): flagellin [K02406]
* fliA (BBS798_2371): RNA polymerase sigma factor for flagellaroperon [K02405]
* motA (BBS798_2374): flagellar motor protein MotA [K02556]
* kdpD (BBS798_3700): two component sensor protein [K07646; EC 2.7.13.3]
* kdpE (BBS798_3701): two component system transcriptional regulatory protein [K07667]
* kdpA (BBS798_3697): potassium-transporting ATPase subunit A [K01546]
* kdpB (BBS798_3698): potassium-transporting ATPase B chain [K01547; EC 7.2.2.6]
* kdpC (BBS798_3699): potassium-transporting ATPase subunit C [K01548]
* BBS798_4787: sensor kinase [K07649; EC 2.7.13.3]
* BBS798_4007: two component sensor kinase [K07649; EC 2.7.13.3]
* BBS798_4786: response regulator protein [K07774]
* BBS798_4008: two component response regulator [K07774]
* BBS798_4790: hypothetical protein [K07793]
* BBS798_4000: hypothetical protein [K07793]
* BBS798_2305: hypothetical protein [K07793]
* BBS798_0372: hypothetical protein [K07793]
* BBS798_4789: hypothetical protein [K07794]
* BBS798_3999: hypothetical protein [K07794]
* BBS798_0371: hypothetical protein [K07794]
* BBS798_4788: hypothetical protein [K07795]
* BBS798_3869: hypothetical protein [K07795]
* BBS798_2192: hypothetical protein [K07795]
* BBS798_0353: hypothetical protein [K07795]
* BBS798_4465: hypothetical protein [K07795]
* BBS798_1493: hypothetical protein [K07795]
* BBS798_3770: hypothetical protein [K07795]
* BBS798_4599: cytochrome oxidase assembly protein [K02259; EC 1.17.99.9]
* dnaA (BBS798_4768): chromosomal replication initiation protein [K02313]
* dltA (BBS798_4157): D-alanine-D-alanine ligase [K03367; EC 6.1.1.13]
* dltB (BBS798_4158): D-alanine transfer protein DltB [K03739]
* BBS798_4161: acyl-carrier protein [K14188; EC 6.1.1.13]
* dltD (BBS798_4160): D-alanine transfer protein DltD [K03740]
* bfeA (BBS798_1843): outer membrane receptor FepA [K19611]
* citE (BBS798_2480): citrate lyase subunit beta [K01644; EC 4.1.3.34]
* BBS798_0563: hypothetical protein [K01644; EC 4.1.3.34]
* citE (BBS798_3741): citrate lyase [K01644; EC 4.1.3.34]
* citE (BBS798_2656): citrate lyase subunit beta [K01644; EC 4.1.3.34]
* BBS798_0348: hypothetical protein [K01644; EC 4.1.3.34]
* BBS798_1699: LuxR family transcriptional regulator [K07684]
* BBS798_2048: two-component response regulator [K07687]
* bvgS (BBS798_2824): virulence sensor protein [K07679; EC 2.7.13.3]
* bvgA (BBS798_2823): virulence factors transcription regulator [K07690]
* fimD (BBS798_2818): fimbrial adhesin [K07347]
* fimC (BBS798_2819): outer membrane usher protein precursor [K07347]
* BBS798_1722: hypothetical protein [K02651]
* BBS798_1726: hypothetical protein [K02279]
* BBS798_1727: type II secretion system protein [K02280]
* BBS798_1728: hypothetical protein [K02282]
* BBS798_1729: type II secretion system protein [K02283; EC 7.4.2.8]
* BBS798_1997: secretory protein [K02283; EC 7.4.2.8]
* BBS798_1730: hypothetical protein [K12510]
* BBS798_1998: hypothetical protein [K12510]
* BBS798_1731: hypothetical protein [K12511]
* BBS798_1999: hypothetical protein [K12511]
* BBS798_1732: lipoprotein [K27079]
* BBS798_1734: hypothetical protein [K27080]
* glnD (BBS798_2433): PII uridylyl-transferase [K00990; EC 2.7.7.59]
* glnB (BBS798_2341): nitrogen regulatory protein [K04751]
* glnL (BBS798_2782): nitrogen regulation protein NR(II) [K07708; EC 2.7.13.3]
* glnG (BBS798_2781): nitrogen regulation protein NR(I) [K07712]
* BBS798_0259: two-component sensor kinase [K13598; EC 2.7.13.3]
* BBS798_0260: two-component response regulator [K13599]
* BBS798_0413: short-chain fatty acids transporter [K02106]
* atoE (BBS798_4051): short-chain fatty acids transporter [K02106]
* BBS798_0466: short-chain fatty acids transporter [K02106]
* BBS798_0588: acetyl-CoA acetyltransferase [K00626; EC 2.3.1.9]
* BBS798_1696: acetyl-CoA acetyltransferase [K00626; EC 2.3.1.9]
* BBS798_2604: ketoacyl CoA thiolase [K00626; EC 2.3.1.9]
* BBS798_3378: acetyl-CoA acetyltransferase [K00626; EC 2.3.1.9]
* BBS798_4580: thiolase [K00626; EC 2.3.1.9]
* BBS798_0538: acetyl-CoA acetyltransferase [K00626; EC 2.3.1.9]
* BBS798_2972: acetyl-CoA acetyltransferase [K00626; EC 2.3.1.9]
* BBS798_3196: beta-ketothiolase [K00626; EC 2.3.1.9]
* BBS798_4725: acetyl-CoA acetyltransferase [K00626; EC 2.3.1.9]
* BBS798_0643: thiolase [K00626; EC 2.3.1.9]
* BBS798_4028: thiolase [K00626; EC 2.3.1.9]
* BBS798_0552: hypothetical protein [K00626; EC 2.3.1.9]
* rpoN (BBS798_2688): RNA polymerase factor sigma-54 [K03092]
* rpoN (BBS798_4700): RNA polymerase sigma-54 factor [K03092]
* BBS798_3025: fimbrial protein [K02650]
* cheR (BBS798_2380): chemotaxis protein methyltransferase [K00575; EC 2.1.1.80]
* BBS798_2787: methyl-accepting chemotaxis protein [K03406]
* BBS798_1169: methyl-accepting chemotaxis protein [K03406]
* tsr (BBS798_2379): methyl-accepting chemotaxis protein I [K05874]
* tar (BBS798_2404): methyl-accepting chemotaxis protein [K05874]
* cheM (BBS798_2402): methyl-accepting chemotaxis protein [K05874]
* tsr (BBS798_2401): methyl-accepting chemotaxis protein I [K05874]
* BBS798_2946: methyl-accepting chemotaxis protein [K03776]
* BBS798_2405: methyl-accepting chemotaxis protein [K03776]
* cheW (BBS798_2378): chemotaxis protein CheW [K03408]
* cheA (BBS798_2377): chemotaxis protein CheA [K03407; EC 2.7.13.3]
* cheY (BBS798_2376): chemotaxis protein CheY [K03413]
* cheY (BBS798_2382): chemotaxis protein CheY [K03413]
* cheB (BBS798_2381): chemotaxis-specific methylesterase [K03412; EC 3.1.1.61, 3.5.1.44]
* BBS798_1029: integral membrane transport protein [K11689]
* BBS798_0513: hypothetical protein [K11689]
* BBS798_1030: C4-dicarboxylate ABC transporter permease [K11690]
* BBS798_0675: hypothetical protein [K11690]
* BBS798_0699: hypothetical protein [K11690]
* BBS798_1645: hypothetical protein [K11690]
* BBS798_2535: hypothetical protein [K11690]
* BBS798_2813: hypothetical protein [K11690]
* BBS798_2816: hypothetical protein [K11690]
* BBS798_2829: hypothetical protein [K11690]
* BBS798_3749: inner membrane protein [K11690]
* BBS798_1188: hypothetical protein [K11690]
* BBS798_2148: membrane permease [K11690]
* BBS798_0514: integral membrane protein [K11690]
* BBS798_2316: hypothetical protein [K11690]
* BBS798_3255: inner membrane protein [K11690]
* ttrA (BBS798_1205): tetrathionate reductase subunit A [K08357]
* ttrB (BBS798_1207): tetrathionate reductase subunit B [K08358]
* ttrC (BBS798_1206): tetrathionate reductase subunit C [K08359]
* gltL (BBS798_4326): glutamate/aspartate transport ATP-binding protein [K10004; EC 7.4.2.1]
* gltL (BBS798_0327): glutamate/aspartate transport ATP-binding protein [K10004; EC 7.4.2.1]
* gltK (BBS798_4325): glutamate/aspartate transport system permease [K10002]
* gltK (BBS798_0326): glutamate/aspartate transport system permease [K10002]
* gltJ (BBS798_4324): glutamate/aspartate transport system permease [K10003]
* gltJ (BBS798_0325): glutamate/aspartate transport system permease [K10003]
* BBS798_4323: amino-acid ABC transporter binding protein precursor [K10001]
* BBS798_0324: glutamate/aspartate ABC transporter substrate-binding protein [K10001]
* BBS798_0622: Crp family transcriptional regulator [K10914]
* BBS798_0229: cyclic nucleotide-binding protein [K10914]
* BBS798_2320: transcriptional regulator [K10914]
* BBS798_1243: two component system sensor kinase [K15011; EC 2.7.13.3]
* BBS798_1244: two component system response regulator [K15012]
* petA (BBS798_4646): ubiquinol-cytochrome C reductase iron-sulfur subunit [K00411; EC 7.1.1.8]
* petB (BBS798_4647): cytochrome B [K00412]
* petC (BBS798_4648): cytochrome C1 precursor [K00413]
* BBS798_1740: cytochrome c [K08738]
* cyt (BBS798_3993): cytochrome C552 precursor [K08738]
* BBS798_3161: cbb3-type cytochrome c oxidase subunit I [K00404; EC 7.1.1.9]
* BBS798_3160: cbb3-type cytochrome c oxidase subunit II [K00405]
* BBS798_3159: cytochrome C oxidase subunit [K00407]
* BBS798_3158: cytochrome C oxidase subunit [K00406]
* BBS798_3805: transmembrane cytochrome oxidase [K00425; EC 7.1.1.7]
* cioA (BBS798_1200): cytochrome oxidase subunit I [K00425; EC 7.1.1.7]
* cydA (BBS798_4275): cytochrome D ubiquinol oxidase subunit I [K00425; EC 7.1.1.7]
* BBS798_3804: cytochrome oxidase [K00426; EC 7.1.1.7]
* cioB (BBS798_1201): cytochrome oxidase subunit II [K00426; EC 7.1.1.7]
* cydB (BBS798_4274): cytochrome D ubiquinol oxidase subunit II [K00426; EC 7.1.1.7]
* BBS798_4273: hypothetical protein [K00424; EC 7.1.1.7]
* BBS798_4239: outer membrane protein [K12340]
* cyaE (BBS798_0322): cyclolysin secretion protein [K12340]
* wza (BBS798_2755): capsular polysaccharide export protein [K01991]
* ptpA (BBS798_2113): low molecular weightprotein-tyrosine-phosphatase [K25307; EC 3.1.3.48]
* fecI (BBS798_3439): ECF family RNA polymerase sigma factor [K23514]
* hurI (BBS798_4429): heme uptake regulator [K23514]
* hurR (BBS798_4430): heme uptake transmembrane sensor [K07165]
* bupR (BBS798_4520): inner membrane sensor protein [K07165]
* fecR (BBS798_3438): signal transduction protein [K07165]
* BBS798_1903: hypothetical protein [K07165]
* flgM (BBS798_2388): negative regulator of flagellin synthesis [K02398]

## Compounds on the reference map, across all species
Oxygen; Orthophosphate; L-Glutamate; D-Glucose; Manganese; Oxaloacetate; Zinc cation; Succinate; L-Aspartate; L-Glutamine; Copper; Nitrite; D-Glucose 6-phosphate; Fumarate; (S)-Malate; Citrate; Acetoacetate; CO; Potassium cation; Nitrate; Hydrogen; Nickel; Magnesium cation; Ubiquinone; Nitric oxide; L-Noradrenaline; Nitrogen; L-Adrenaline; Menaquinone; L-Fucose; Trimethylamine N-oxide; Bacitracin; Tetrathionate; (3R)-3-Hydroxydodecanoyl-[acyl-carrier protein]; 2-Demethylmenaquinone; Fe-enterobactin; Vancomycin; Lead; Polymyxin B; N-(3-(S)-Hydroxybutyryl)homoserine lactone; 3-Hydroxy-palmitic acid methyl ester; Ramoplanin A2; Colistin sulfate; Fe3+; AI-2; 3',5'-Cyclic diGMP; CAI-1; 12-Methyltetradecanoic acid; cis-11-Methyl-2-dodecenoic acid; AIP-1; CSP; AIP-2; AIP-3; AIP-4; AgrD1 peptide

Name of this pathway: Two-component system - Bordetella bronchiseptica S798
KEGG pathway bbx02020
Class: Environmental Information Processing > Signal transduction

Two-component signal transduction systems enable bacteria to sense, respond, and adapt to changes in their environment or in their intracellular state. Each two-component system consists of a sensor protein-histidine kinase (HK) and a response regulator (RR). In the prototypical two-component pathway, the sensor HK phosphorylates its own conserved His residue in response to a signal(s) in the environment. Subsequently, the phosphoryl group of HK is transferred onto a specific Asp residue on the RR. The activated RR can then effect changes in cellular physiology, often by regulating gene expression. Two-component pathways thus often enable cells to sense and respond to stimuli by inducing changes in transcription.

## Related pathways
* Oxidative phosphorylation; Peptidoglycan biosynthesis; Nitrogen metabolism; Bacterial chemotaxis; Flagellar assembly; Bacterial secretion system
